Abacavir metabolism

Organism: Rattus norvegicus
Source: Reactome R-RNO-2161541; GO: xenobiotic metabolic process (GO:0006805)

Inferred computationally, by protein orthology, from the curated human pathway; names of forms and residue numbers follow that pathway's proteins.

Parent pathway: Abacavir ADME

Evidence (PubMed): 18479171

Steps (the source gives no order):

Step 1. Oxidation of abacavir to abacavir 5'-carboxylate
Equation: abacavir + 2 NAD → xenobiotic + 2 H+ + 2 NADH
Takes place in: cytosol
Catalyst: ADH1A:2Zn2+ dimer, alcohol dehydrogenase (NAD+) activity (EC 1.1.1.1)
Where:
  abacavir = abacavir [Guide to Pharmacology:11152]
  xenobiotic = abacavir 5'-carboxylic acid
  ADH1A:2Zn2+ dimer = complex of 4 Zn2+, 2 ADH1A (Adh1c)
Evidence (PubMed): 12399160
Follows, from another pathway: abacavir [extracellular] => abacavir [cytosol] (in Abacavir transmembrane transport)

Step 2. Conversion of carbovir to carbovir monophosphate
Equation: carbovir + IMP → xenobiotic + Ino
Takes place in: cytosol
Catalyst: NT5C2 tetramer, nucleoside phosphotransferase activity (EC 2.7.1.77)
Where:
  carbovir = carbovir [PubChem Compound:135403630]
  Ino = inosine
  NT5C2 tetramer = complex of 4 NT5C2, 4 Mg2+
Evidence (PubMed): 1383219, 17405878, 2848805, 2549385

Members (2): Adh1c, Nt5c2